A KEGG organism pathway
Organism: Acidobacterium capsulatum (Prokaryotes > Bacteria > Acidobacteriota > Acidobacterium)
The steps and any description are KEGG's general ones. This genome's genes are matched to them by orthology.

[Reaction sequence 1 (genes listed for only part of it)]
Step 1: D-Glucose 1-phosphate => UDP-glucose. Reaction R00289. No gene is listed for this step.
Step 2: UDP-glucose => UDP-6-sulfoquinovose. UDP-glucose + Sulfite <=> UDP-6-sulfoquinovose + H2O (R05775, EC 3.13.1.1). Catalysed by UDP-sulfoquinovose synthase: ACP_1361.
Step 3: UDP-6-sulfoquinovose + 1,2-Diacyl-sn-glycerol => Sulfoquinovosyldiacylglycerol. UDP-6-sulfoquinovose + 1,2-Diacyl-sn-glycerol <=> Sulfoquinovosyldiacylglycerol + UDP (R06867). Catalysed by sulfoquinovosyltransferase: ACP_1360.

[Further reactions]
* 1-Acyl-sn-glycerol 3-phosphate => Phosphatidate. Phosphatidate + CoA <=> 1-Acyl-sn-glycerol 3-phosphate + Acyl-CoA (R02241, EC 2.3.1.51). Catalysed by 1-acyl-sn-glycerol-3-phosphate acyltransferase: ACP_2170, ACP_3364.
* Glycerol => sn-Glycerol 3-phosphate. ATP + Glycerol <=> ADP + sn-Glycerol 3-phosphate (R00847, EC 2.7.1.30). Catalysed by glycerol kinase: glpK (ACP_0837).
* Acyl phosphate + sn-Glycerol 3-phosphate => 1-Acyl-sn-glycerol 3-phosphate. Acyl phosphate + sn-Glycerol 3-phosphate <=> 1-Acyl-sn-glycerol 3-phosphate + Orthophosphate (R12241, EC 2.3.1.275). Catalysed by acyl phosphate:glycerol-3-phosphate acyltransferase: plsY (ACP_3410).
* Digalactosyl-diacylglycerol => 1,2-Diacyl-3-beta-D-galactosyl-sn-glycerol. Digalactosyl-diacylglycerol + H2O <=> 1,2-Diacyl-3-beta-D-galactosyl-sn-glycerol + D-Galactose (R04470, EC 3.2.1.22). Catalysed by alpha-galactosidase: ACP_0049, agaN (ACP_0066), ACP_0856.
* D-Glyceraldehyde <=> D-Glycerate. D-Glyceraldehyde + NAD+ + H2O <=> D-Glycerate + NADH + H+ (R01752, EC 1.2.1.3). Catalysed by aldehyde dehydrogenase (NAD+): ACP_3483.
* D-Glycerate => 2-Phospho-D-glycerate. D-Glycerate + ATP <=> 2-Phospho-D-glycerate + ADP (R08572, EC 2.7.1.165). Catalysed by glycerate 2-kinase: ACP_0262.
* Glycerol <=> D-Glyceraldehyde. Glycerol + NADP+ <=> D-Glyceraldehyde + NADPH + H+ (R01041, EC 1.1.1.2). Catalysed by alcohol dehydrogenase (NADP+): ACP_0203, ACP_1764.
* Acyl-[acyl-carrier protein] => Acyl phosphate. Acyl-[acyl-carrier protein] + Orthophosphate <=> Acyl phosphate + Acyl-carrier protein (R12240, EC 2.3.1.274). Catalysed by phosphate acyltransferase: plsX (ACP_1925).

Name of this pathway: Glycerolipid metabolism - Acidobacterium capsulatum
KEGG pathway aca00561
Class: Metabolism > Lipid metabolism
